1-deoxy-D-xylulose 5-phosphate biosynthesis in Fodinibius sediminis

Class: Metabolic intermediate biosynthesis. Proteins placed by automatic annotation (unreviewed entries).

Sub-pathway: 1-deoxy-D-xylulose 5-phosphate from D-glyceraldehyde 3-phosphate and pyruvate
Step 1 of 1: 1-deoxy-D-xylulose-5-phosphate synthase (EC 2.2.1.7). Genes: dxs (SAMN06265218_101197, A0A521ALA8)
  D-glyceraldehyde 3-phosphate + pyruvate + H(+) = 1-deoxy-D-xylulose 5-phosphate + CO2 [RHEA:12605]
